Galactose metabolism in Roseivirga echinicomitans

Class: Carbohydrate metabolism. Proteins placed by automatic annotation (unreviewed entries).

Member: UDP-glucose 4-epimerase (EC 5.1.3.2). Genes: AWN68_15150 (A0A150XV35)
  UDP-alpha-D-glucose = UDP-alpha-D-galactose [RHEA:22168]
